Organism: Candida maltosa Xu316. Proteins placed by automatic annotation (unreviewed entries).

Sub-pathway: L-arginine from L-ornithine and carbamoyl phosphate
Step 3 of 3: argininosuccinate lyase (EC 4.3.2.1). Genes: G210_2015 (M3JXC9)
  2-(N(omega)-L-arginino)succinate = fumarate + L-arginine [RHEA:24020]

Sub-pathway: N(2)-acetyl-L-ornithine from L-glutamate
Step 1 of 4: amino-acid N-acetyltransferase (EC 2.3.1.1). Genes: G210_1786 (M3JXR4)
  L-glutamate + acetyl-CoA = N-acetyl-L-glutamate + CoA + H(+) [RHEA:24292]
Step 1 of 4: amino-acid N-acetyltransferase (EC 2.3.1.1); glutamate N-acetyltransferase (EC 2.3.1.35). Genes: G210_2323 (M3JWP3)
  L-glutamate + acetyl-CoA = N-acetyl-L-glutamate + CoA + H(+) [RHEA:24292]
  N(2)-acetyl-L-ornithine + L-glutamate = N-acetyl-L-glutamate + L-ornithine [RHEA:15349]

Not placed at a step:
Other members. Genes: G210_5653 (M3HQ02), G210_0402 (M3J9Z7), G210_3954 (M3JTZ5)

Pathway: L-arginine biosynthesis (amino-acid biosynthesis) in Candida maltosa Xu316.
